A KEGG organism pathway
Organism: Ruminococcus torques (Prokaryotes > Bacteria > Clostridia > Mediterraneibacter)
Derived from the reference map by orthology, which does not show that the pathway is active here.

[Interactions and regulation (reference wiring, genes placed by orthology)]
- Vancomycin is linked to RTO_22290 [vanSB] (relation type not given).

[Genes]
- RTO_22290: Signal transduction histidine kinase [K18345; EC 2.7.13.3]
- RTO_06490: D-alanine--D-alanine ligase [K01921; EC 6.3.2.4]
- RTO_21890: alanine racemase [K01775; EC 5.1.1.1]
- RTO_06500: UDP-N-acetylmuramoyl-tripeptide--D-alanyl-D-alanine ligase [K01929; EC 6.3.2.10]
- RTO_16980: Phospho-N-acetylmuramoyl-pentapeptide-transferase [K01000; EC 2.7.8.13]
- RTO_02260: UDP-N-acetylglucosamine--N-acetylmuramyl-(pentapeptide) pyrophosphoryl-undecaprenol N-acetylglucosamine transferase [K02563; EC 2.4.1.227]
- RTO_28150: D-alanyl-D-alanine carboxypeptidase [K07260; EC 3.4.17.14]
- RTO_06150: D-alanyl-D-alanine carboxypeptidase [K07260; EC 3.4.17.14]

Name of this pathway: Vancomycin resistance - Ruminococcus torques
KEGG pathway rto01502
Class: Human Diseases > Drug resistance: antimicrobial
